# Protein biosynthesis > ribosome biogenesis > rRNA biosynthesis > post-transcriptional rRNA modification > methylation > rRNA adenosine dimethylase (DIM1A)

Organism: Triticum aestivum
Source: MapMan bin assignment (PLAZA 5.0)

Genes assigned to this bin (5):
- LOC123112616 (ribosomal RNA small subunit methyltransferase)
- LOC123122102 (ribosomal RNA small subunit methyltransferase)
- LOC123147809 (ribosomal RNA small subunit methyltransferase)
- LOC123159863 (ribosomal RNA small subunit methyltransferase)
- LOC123165446 (ribosomal RNA small subunit methyltransferase)

Identifier: 17.1.1.2.1.1
Parent bin: Protein biosynthesis > ribosome biogenesis > rRNA biosynthesis > post-transcriptional rRNA modification > methylation
